MapMan bin: Amino acid metabolism > biosynthesis > aspartate family > asparagine > omega-amidase
Species: Setaria italica
Database: MapMan bin assignment (PLAZA 5.0)
Identifier: 4.1.2.1.4
Parent bin: Amino acid metabolism > biosynthesis > aspartate family > asparagine

Genes assigned to this bin (2):
- Seita.4G086100
- Seita.9G520800
